Inositol phosphate metabolism - Chlorobium limicola
KEGG pathway cli00562
Organism: Chlorobium limicola (Prokaryotes > Bacteria > Chlorobiota > Chlorobium)
Projected from a reference pathway through KEGG orthologs, so not all of it need apply to this organism.
Class: Metabolism > Carbohydrate metabolism

Reactions
1D-myo-Inositol 3-phosphate => myo-Inositol. 1D-myo-Inositol 3-phosphate + H2O <=> myo-Inositol + Orthophosphate (R01187, EC 3.1.3.25). Catalysed by myo-inositol-1(or 4)-monophosphatase: Clim_0561.
Inositol 1-phosphate => myo-Inositol. Inositol 1-phosphate + H2O <=> myo-Inositol + Orthophosphate (R01185, EC 3.1.3.25). Catalysed by myo-inositol-1(or 4)-monophosphatase: Clim_0561.
Glycerone phosphate => D-Glyceraldehyde 3-phosphate. D-Glyceraldehyde 3-phosphate <=> Glycerone phosphate (R01015, EC 5.3.1.1). Catalysed by triosephosphate isomerase (TIM): Clim_1670.
myo-Inositol 4-phosphate => myo-Inositol. myo-Inositol 4-phosphate + H2O <=> myo-Inositol + Orthophosphate (R01186, EC 3.1.3.25). Catalysed by myo-inositol-1(or 4)-monophosphatase: Clim_0561.
Phytic acid => D-myo-Inositol 1,2,4,5,6-pentakisphosphate. Phytic acid + H2O <=> D-myo-Inositol 1,2,4,5,6-pentakisphosphate + Orthophosphate (R03371, EC 3.1.3.8). Catalysed by 3-phytase: Clim_1122.
